Organism: Allium sativum
Source: MapMan bin assignment (PLAZA 5.0)

Genes assigned to this bin (2):
- Asa2G01329
- Asa7G03218

MapMan bin: DNA damage response > nucleotide excision repair (NER) > multi-functional TFIIh complex > core module > subunit SSL2/XPB
Identifier: 14.6.3.2.3
Parent bin: DNA damage response > nucleotide excision repair (NER) > multi-functional TFIIh complex > core module
